Organism: Colwellia psychrerythraea. Proteins placed by automatic annotation (unreviewed entries).

Sub-pathway: heme O from protoheme
Step 1 of 1: heme o synthase (EC 2.5.1.141). Genes: cyoE (ND2E_2914, A0A099KQC7)
  heme b + (2E,6E)-farnesyl diphosphate + H2O = Fe(II)-heme o + diphosphate [RHEA:28070]

Pathway: heme O biosynthesis (porphyrin-containing compound metabolism) in Colwellia psychrerythraea.
